1,6-anhydro-N-acetylmuramate degradation in Pedobacter cryotolerans

Class: Amino-sugar metabolism. Proteins placed by automatic annotation (unreviewed entries).

Member: anhydro-N-acetylmuramic acid kinase (EC 2.7.1.170). Genes: anmK (FA045_07195, A0A4U1C798)
  1,6-anhydro-N-acetyl-beta-muramate + ATP + H2O = N-acetyl-D-muramate 6-phosphate + ADP + H(+) [RHEA:24952]
